Glutamate metabolism in Flavobacterium urocaniciphilum DSM 27078
Subsystem of EMBL GEMs Flavobacterium urocaniciphilum DSM 27078, a genome-scale metabolic model of Flavobacterium urocaniciphilum DSM 27078. It holds 5 reactions and 6 genes.
The model file names no subsystems; reactions are grouped by the subsystem or pathway that their identifiers have in BiGG, VMH, KEGG or MetaCyc, so a group may be only a fragment of its pathway.

1. Glutamine synthetase (GLNS), EC 6.3.1.2
   ATP + L-Glutamate + Ammonium -> ADP + L-Glutamine + H+ + Phosphate  (cytosol)
   Genes: WP_091464607.1

2. Glutamate Decarboxylase (GLUDC), EC 4.1.1.15
   L-Glutamate + H+ -> 4-Aminobutanoate + CO2  (cytosol)
   Genes: WP_091464897.1 or WP_091467044.1

3. Glutamate dehydrogenase  NAD (GLUDxi), EC 1.4.1.4
   L-Glutamate + H2O + Nicotinamide adenine dinucleotide -> 2-Oxoglutarate + H+ + Nicotinamide adenine dinucleotide - reduced + Ammonium  (cytosol)
   Genes: WP_091463405.1 or WP_091469979.1

4. Glutamate dehydrogenase (NADP) (GLUDy), EC 1.4.1.4
   L-Glutamate + H2O + Nicotinamide adenine dinucleotide phosphate <-> 2-Oxoglutarate + H+ + Nicotinamide adenine dinucleotide phosphate - reduced + Ammonium  (cytosol)
   Genes: WP_091463405.1 or WP_091469979.1

5. Glutaminase (GLUNpp), EC 6.3.5.5
   L-Glutamine + H2O -> L-Glutamate + Ammonium  (periplasm)
   Genes: WP_091469954.1

Genes: WP_091464607.1, WP_091464897.1, WP_091467044.1, WP_091463405.1, WP_091469979.1, WP_091469954.1